Protein homeostasis > ubiquitin-proteasome system > ubiquitin-fold protein conjugation > SUMO conjugation (sumoylation) > SUMO conjugation E2 enzyme (SCE1)
Durio zibethinus, MapMan bin assignment (PLAZA 5.0)

Identifier: 19.2.2.2.3
Parent bin: Protein homeostasis > ubiquitin-proteasome system > ubiquitin-fold protein conjugation > SUMO conjugation (sumoylation)

Genes assigned to this bin (3):
- Duzib147G1639
- Duzib187G0862
- Duzib264G0426
